L-threonine biosynthesis in Azohydromonas caseinilytica

Class: Amino-acid biosynthesis. Proteins placed by automatic annotation (unreviewed entries).

Sub-pathway: L-threonine from L-aspartate
Step 1 of 5: aspartate kinase (EC 2.7.2.4). Genes: HHL10_20695 (A0A848FD53)
  L-aspartate + ATP = 4-phospho-L-aspartate + ADP [RHEA:23776]
Step 2 of 5: aspartate-semialdehyde dehydrogenase (EC 1.2.1.11). Genes: asd (HHL10_11070, A0A848F8H1)
  L-aspartate 4-semialdehyde + phosphate + NADP(+) = 4-phospho-L-aspartate + NADPH + H(+) [RHEA:24284]
Step 4 of 5: homoserine kinase (EC 2.7.1.39). Genes: thrB (HHL10_03195, A0A848F5Q2)
  L-homoserine + ATP = O-phospho-L-homoserine + ADP + H(+) [RHEA:13985]

Not placed at a step:
Other members. Genes: HHL10_10270 (A0A848F9G6)
